A KEGG organism pathway
Organism: Xiphophorus hellerii (green swordtail) (Eukaryotes > Animals > Fishes > other Teleostei)
Projected from a reference pathway through KEGG orthologs, so not all of it need apply to this organism.

[Genes]
ctsc (116707783): dipeptidyl peptidase 1 [K01275; EC 3.4.14.1]
ap3b2 (116707827): AP-3 complex subunit beta-2 isoform X1 [K12397]
manba (116708410): beta-mannosidase [K01192; EC 3.2.1.25]
meak7 (116708543): MTOR-associated protein MEAK7 isoform X1 [K27947]
116708644: tripeptidyl-peptidase I [K01279; EC 3.4.14.9]
npc2 (116708757): NPC intracellular cholesterol transporter 2 [K13443]
ap4s1 (116708815): AP-4 complex subunit sigma-1 [K12403]
lgmn (116708863): legumain isoform X1 [K01369; EC 3.4.22.34]
tpp1 (116708979): tripeptidyl-peptidase I [K01279; EC 3.4.14.9]
fuca2 (116709008): plasma alpha-L-fucosidase [K01206; EC 3.2.1.51]
116709209: LOW QUALITY PROTEIN: nuclear receptor coactivator 7-like [K25442]
galcb (116709385): galactocerebrosidase isoform X1 [K01202; EC 3.2.1.46]
hyal4 (116709663): hyaluronoglucosaminidase [K01197; EC 3.2.1.35]
hyal6 (116709760): hyaluronoglucosaminidase [K01197; EC 3.2.1.35]
116709844: hyaluronoglucosaminidase [K01197; EC 3.2.1.35]
hyal2b (116710199): hyaluronoglucosaminidase [K01197; EC 3.2.1.35]
116710392: hyaluronoglucosaminidase [K01197; EC 3.2.1.35]
116710478: sortilin [K12388]
hexa (116710545): hexosaminidase [K12373; EC 3.2.1.52]
116710614: natural resistance-associated macrophage protein 2 [K21398]
spam1 (116710619): hyaluronoglucosaminidase [K01197; EC 3.2.1.35]
sumf1 (116710678): formylglycine-generating enzyme [K13444; EC 1.8.3.7]
ctsa (116710825): LOW QUALITY PROTEIN: lysosomal protective protein-like [K13289; EC 3.4.16.5]
116710874: hyaluronoglucosaminidase [K01197; EC 3.2.1.35]
116710875: hyaluronoglucosaminidase [K01197; EC 3.2.1.35]
ctsz (116710933): cathepsin Z [K08568; EC 3.4.18.1]
116711119: hyaluronoglucosaminidase [K01197; EC 3.2.1.35]
116712640: heparan-alpha-glucosaminide N-acetyltransferase [K10532; EC 2.3.1.78]
psap (116713073): prosaposin isoform X1 [K12382]
slc17a5 (116713106): sialin [K12301]
ap3m1 (116713214): AP-3 complex subunit mu-1-like [K12398]
ctsf (116713951): cathepsin F [K01373; EC 3.4.22.41]
lamp2 (116714148): lysosome-associated membrane glycoprotein 2 isoform X1 [K06528]
cltb (116714351): clathrin light chain B isoform X1 [K04645]
m6pr (116714471): cation-dependent mannose-6-phosphate receptor isoform X1 [K10089]
ctso (116714642): cathepsin O [K01374; EC 3.4.22.42]
gla (116714683): alpha-galactosidase A [K01189; EC 3.2.1.22]
116714705: cathepsin X [K08568; EC 3.4.18.1]
cd63 (116714765): CD63 antigen [K06497]
116714772: V-type H+-transporting ATPase subunit a [K02154]
ids (116714780): iduronate 2-sulfatase isoform X1 [K01136; EC 3.1.6.13]
aga (116714797): N(4)-(beta-N-acetylglucosaminyl)-L-asparaginase [K01444; EC 3.5.1.26]
gm2a (116714799): ganglioside GM2 activator [K12383]
acp2 (116715814): lysosomal acid phosphatase isoform X1 [K14410; EC 3.1.3.2]
116716394: lysosomal-associated transmembrane protein [K12387]
dnase2 (116716974): deoxyribonuclease-2-alpha [K01158; EC 3.1.22.1]
116717363: cathepsin S [K01368; EC 3.4.22.27]
ctsk (116717364): cathepsin K [K01371; EC 3.4.22.38]
116717417: palmitoyl-protein thioesterase [K01074; EC 3.1.2.22]
116717475: V-type H+-transporting ATPase S1 subunit [K03662]
nagpa (116717527): N-acetylglucosamine-1-phosphodiester alpha-N-acetylglucosaminidase [K01125; EC 3.1.4.45]
116717803: lysosomal-associated transmembrane protein [K12387]
gba1 (116717823): lysosomal acid glucosylceramidase [K01201; EC 3.2.1.45]
dmxl2 (116718068): dmX-like protein 2 isoform X1 [K24155]
116718092: natural resistance-associated macrophage protein 2 [K21398]
galns (116718196): N-acetylgalactosamine-6-sulfatase [K01132; EC 3.1.6.4]
lamp1a (116718242): lysosome-associated membrane glycoprotein 1 isoform X1 [K06528]
atp6v0d1 (116718269): V-type H+-transporting ATPase subunit d [K02146]
ap1g1 (116718549): AP-1 complex subunit gamma-1 isoform X1 [K12391]
ap3s2 (116718562): AP-3 complex subunit sigma-2 isoform X1 [K12399]
116718667: AP-1 complex subunit sigma-2-like isoform X1 [K12394]
ctsba (116718743): cathepsin B [K01363; EC 3.4.22.1]
116718862: lysosomal protective protein-like [K13289; EC 3.4.16.5]
ctsd (116719271): cathepsin D [K01379; EC 3.4.23.5]
116719500: lipopolysaccharide-induced tumor necrosis factor-alpha factor [K19363]
asah1b (116719553): LOW QUALITY PROTEIN: acid ceramidase [K12348; EC 3.5.1.23]
acp5a (116719616): tartrate-resistant acid phosphatase type 5 [K14379; EC 3.1.3.2]
gaa2 (116719702): lysosomal alpha-glucosidase [K12316; EC 3.2.1.20]
clta (116719896): clathrin light chain A isoform X1 [K04644]
116719922: deoxyribonuclease II [K01158; EC 3.1.22.1]
sgsh (116719941): N-sulphoglucosamine sulphohydrolase [K01565; EC 3.10.1.1]
mcoln1a (116720019): mucolipin 1 [K04992]
glb1 (116720056): beta-galactosidase [K12309; EC 3.2.1.23]
ap1m2 (116720306): AP-1 complex subunit mu-2 [K12393]
116720317: lipopolysaccharide-induced tumor necrosis factor-alpha factor [K19363]
hgsnat (116720330): heparan-alpha-glucosaminide N-acetyltransferase [K10532; EC 2.3.1.78]
gga3a (116720340): ADP-ribosylation factor-binding protein GGA3 [K12404]
man2b1 (116720465): lysosomal alpha-mannosidase [K12311; EC 3.2.1.24]
116720499: ADP-ribosylation factor-binding protein GGA3-like isoform X1 [K12404]
116720619: ADP-ribosylation factor-binding protein GGA1-like [K12404]
116720671: lipopolysaccharide-induced tumor necrosis factor-alpha factor [K19363]
116721234: AP-1 complex subunit sigma-1A-like isoform X1 [K12394]
116721327: cathepsin X [K08568; EC 3.4.18.1]
mfsd8l2 (116721591): MFS transporter, DHA1 family, ceroid-lipofuscinosis neuronal protein 7 [K12307]
hyal3 (116721592): hyaluronoglucosaminidase [K01197; EC 3.2.1.35]
ap1g2 (116721808): AP-1 complex subunit gamma-1-like [K12391]
npc1 (116721824): NPC intracellular cholesterol transporter 1 [K12385]
atp6v1h (116721848): LOW QUALITY PROTEIN: V-type proton ATPase subunit H [K02144]
atp6v0b (116721857): V-type proton ATPase 21 kDa proteolipid subunit [K03661]
ap1m1 (116722048): LOW QUALITY PROTEIN: AP-1 complex subunit mu-1-like [K12393]
atp6ap1a (116722305): V-type H+-transporting ATPase S1 subunit [K03662]
lamp1b (116722681): lysosome-associated membrane glycoprotein 1-like [K06528]
cln5 (116723694): ceroid-lipofuscinosis neuronal protein 5 [K12390]
gnsb (116724080): N-acetylglucosamine-6-sulfatase [K01137; EC 3.1.6.14]
scarb2 (116724097): lysosome membrane protein 2 isoform X1 [K12384]
wdr7 (116724172): WD repeat-containing protein 7 isoform X1 [K24738]
ap4b1 (116724191): AP-4 complex subunit beta-1 isoform X1 [K12401]
scarb2c (116724398): lysosome membrane protein 2 [K12384]
atp6v0a2a (116724791): V-type H+-transporting ATPase subunit a [K02154]
arsb (116724800): arylsulfatase B [K01135; EC 3.1.6.12]
sftpba (116724957): saposin [K12382]
ap3b1a (116724961): AP-3 complex subunit beta-1 isoform X1 [K12397]
hexb (116725045): beta-hexosaminidase subunit beta isoform X1 [K12373; EC 3.2.1.52]
cts12 (116725233): cathepsin L [K01365; EC 3.4.22.15]
mfsd8l1 (116725316): MFS transporter, DHA1 family, ceroid-lipofuscinosis neuronal protein 7 [K12307]
ap3d1 (116725425): AP-3 complex subunit delta-1 isoform X1 [K12396]
116725607: deoxyribonuclease II [K01158; EC 3.1.22.1]
dnase2b (116725608): deoxyribonuclease II [K01158; EC 3.1.22.1]
lamp3 (116725676): lysosome-associated membrane glycoprotein 3 [K06562]
ap1m3 (116725841): AP-1 complex subunit mu-1-like [K12393]
ctns (116726053): cystinosin isoform X1 [K12386]
sort1b (116726314): sortilin [K12388]
116726335: AP-1 complex subunit sigma-2 isoform X1 [K12394]
gnptg (116726751): N-acetylglucosamine-1-phosphotransferase subunit gamma [K10087]
116726858: V-type H+-transporting ATPase subunit a [K02154]
naglu (116726966): alpha-N-acetylglucosaminidase isoform X1 [K01205; EC 3.2.1.50]
116727023: CD63 antigen-like [K06497]
arsg (116727051): arylsulfatase G [K12381; EC 3.1.6.-]
atp6v0cb (116727065): V-type H+-transporting ATPase 16kDa proteolipid subunit [K02155]
lipf (116727300): lysosomal acid lipase/cholesteryl ester hydrolase [K01052; EC 3.1.1.13]
litaf (116727610): lipopolysaccharide-induced tumor necrosis factor-alpha factor [K19363]
smpd1 (116727823): sphingomyelin phosphodiesterase [K12350; EC 3.1.4.12]
ap4m1 (116727937): AP-4 complex subunit mu-1 isoform X1 [K12402]
cltca (116727980): clathrin heavy chain 1-like isoform X1 [K04646]
gusb (116728596): beta-glucuronidase [K01195; EC 3.2.1.31]
cltcl1 (116729097): clathrin heavy chain 1-like isoform X1 [K04646]
abca2 (116729158): ATP-binding cassette sub-family A member 2 isoform X1 [K05642]
ctsl (116729292): cathepsin L1 [K01365; EC 3.4.22.15]
scarb2a (116729493): lysosome membrane protein 2 [K12384]
idua (116729803): alpha-L-iduronidase [K01217; EC 3.2.1.76]
atp6v0a2b (116730030): V-type proton ATPase 116 kDa subunit a [K02154]
116730105: cathepsin L [K01365; EC 3.4.22.15]
ap3m2 (116730172): AP-3 complex subunit mu-2 [K12398]
entpd4 (116730184): ectonucleoside triphosphate diphosphohydrolase 4 isoform X1 [K12305; EC 3.6.1.6]
abcb9 (116730210): ATP-binding cassette sub-family B member 9 [K05656]
ap1b1 (116730225): AP-1 complex subunit beta-1 isoform X1 [K12392]
sftpbb (116730343): saposin [K12382]
dmxl1 (116730396): dmX-like protein 1 isoform X1 [K24155]
ap3s1 (116730445): AP-3 complex subunit sigma-1 isoform X1 [K12399]
laptm4b (116730670): lysosomal-associated transmembrane protein [K12387]
ppt1 (116730764): palmitoyl-protein thioesterase 1 [K01074; EC 3.1.2.22]
fuca1 (116730861): tissue alpha-L-fucosidase [K01206; EC 3.2.1.51]
116731400: MFS transporter, ACS family, solute carrier family 17 (sodium-dependent inorganic phosphate cotransporter), member 5 [K12301]
ppt2b (116731540): lysosomal thioesterase PPT2 [K01074; EC 3.1.2.22]
116731587: cathepsin S [K01368; EC 3.4.22.27]
ctss1 (116731588): cathepsin K [K01371; EC 3.4.22.38]
neu1 (116731929): sialidase-1 [K01186; EC 3.2.1.18]
mfsd8 (116732736): major facilitator superfamily domain-containing protein 8 isoform X1 [K12307]
116732776: macrosialin-like isoform X1 [K06501]
ctsh (116732858): pro-cathepsin H [K01366; EC 3.4.22.16]
116733150: lysosomal-associated transmembrane protein [K12387]
ap1s1 (116733266): AP-1 complex subunit sigma-1A [K12394]
arsa (116733466): LOW QUALITY PROTEIN: arylsulfatase A [K01134; EC 3.1.6.8]
ctsbb (116733744): cathepsin B [K01363; EC 3.4.22.1]
igf2r (116733862): cation-independent mannose-6-phosphate receptor [K06564]
laptm4a (116734214): lysosomal-associated transmembrane protein 4A [K12387]
cd164 (116734473): sialomucin core protein 24 isoform X1 [K06546]
ncoa7b (116734498): nuclear receptor coactivator 7-like isoform X1 [K25442]
naga (116734632): alpha-N-acetylgalactosaminidase [K01204; EC 3.2.1.49]
pla2g15 (116734704): lysophospholipase III [K06129; EC 3.1.1.5]
atp6v0ca (116734818): V-type H+-transporting ATPase 16kDa proteolipid subunit [K02155]
116734987: lipopolysaccharide-induced tumor necrosis factor-alpha factor [K19363]
116734988: lipopolysaccharide-induced tumor necrosis factor-alpha factor [K19363]
116734989: lipopolysaccharide-induced tumor necrosis factor-alpha factor [K19363]
napsa (116735110): cathepsin D [K01379; EC 3.4.23.5]
snrnp25 (116735194): U11/U12 small nuclear ribonucleoprotein 25 kDa protein isoform X1 [K19363]
116735348: ADP-ribosylation factor-binding protein GGA1-like isoform X1 [K12404]
cln3 (116735523): battenin isoform X1 [K12389]
gaa (116735558): lysosomal alpha-glucosidase isoform X1 [K12316; EC 3.2.1.20]
mcoln1b (116735638): mucolipin 1 [K04992]
atp6v0a1a (116735753): V-type H+-transporting ATPase subunit a [K02154]
ap4e1 (116736217): LOW QUALITY PROTEIN: AP-4 complex subunit epsilon-1 [K12400]
gnptab (116736477): N-acetylglucosamine-1-phosphotransferase subunits alpha/beta [K08239; EC 2.7.8.17]
116736891: sortilin [K12388]
nots (116737075): cathepsin E [K01382; EC 3.4.23.34]
gnsa (116737168): N-acetylglucosamine-6-sulfatase isoform X1 [K01137; EC 3.1.6.14]
ap1s3a (116737206): AP-1 complex subunit sigma-3 [K12395]
116737363: clathrin heavy chain 1 isoform X1 [K04646]

[Compounds on the reference map, across all species]
ATP; ADP; D-Mannose; D-Mannose 6-phosphate

The pathway described above: Lysosome - Xiphophorus hellerii (green swordtail)
KEGG pathway xhe04142
Class: Cellular Processes > Transport and catabolism

Lysosomes are membrane-delimited organelles in animal cells serving as the cell's main digestive compartment to which all sorts of macromolecules are delivered for degradation. They contain more than 40 hydrolases in an acidic environment (pH of about 5). After synthesis in the ER, lysosomal enzymes are decorated with mannose-6-phosphate residues, which are recognized by mannose-6-phosphate receptors in the trans-Golgi network. They are packaged into clathrin-coated vesicles and are transported to late endosomes. Substances for digestion are acquired by the lysosomes via a series of processes including endocytosis, phagocytosis, and autophagy.

[Related pathways]
Other glycan degradation; Glycosaminoglycan degradation; SNARE interactions in vesicular transport; Autophagy - animal; Endocytosis
